Organism: Actinokineospora bangkokensis. Proteins placed by automatic annotation (unreviewed entries).

Other members. Genes: BJP25_23120 (A0A1Q9LJI6), BJP25_21440 (A0A1Q9LKT9), BJP25_17790 (A0A1Q9LMQ5)

Pathway: vancomycin biosynthesis (antibiotic biosynthesis) in Actinokineospora bangkokensis.
